Organism: Leersia perrieri

Inferred computationally, by protein orthology, from the curated rice pathway; names of forms and residue numbers follow that pathway's proteins.

Steps in order:

Reaction 1: aspartate kinase
L-Asp + ATP -> L-aspartyl-4-phosphate + ADP
Takes place in: cytosol
Catalysed by: aspartate kinase, aspartate kinase activity (EC 2.7.2.4)
Where:
  L-Asp = L-aspartate(1-)
  L-aspartyl-4-phosphate = 4-phospho-L-aspartic acid
  aspartate kinase = any of LPERR03G34990, LPERR08G09600, LPERR01G37150, LPERR07G09360, LPERR09G02970
Next: step 2
Leads on, in another pathway, to: aspartate-semialdehyde dehydrogenase plastidic

Reaction 2: aspartate-semialdehyde dehydrogenase
L-aspartyl-4-phosphate + NADPH + H+ -> L-aspartate-semialdehyde + NADP+ + Pi
Takes place in: cytosol
Catalysed by: aspartate-semialdehyde dehydrogenase, aspartate-semialdehyde dehydrogenase (NADP+) activity (EC 1.2.1.11)
Where:
  L-aspartate-semialdehyde = L-aspartic 4-semialdehyde
  aspartate-semialdehyde dehydrogenase = any of LPERR03G21660, LPERR03G29400, LPERR10G10740
Next: step 3
Leads on, in another pathway, to: dihydrodipicolinate synthase

Reaction 3: homoserine dehydrogenase
L-aspartate-semialdehyde + H+ + NAD(P)H -> homoserine + NAD(P)+
Takes place in: cytosol
Catalysed by: homoserine dehydrogenase, homoserine dehydrogenase activity (EC 1.1.1.3)
Where:
  NAD(P)H = any of NADH, NADPH
  homoserine = L-homoserine
  NAD(P)+ = any of NAD+, NADP+
  homoserine dehydrogenase = any of LPERR11G01360, LPERR08G09600, LPERR09G02970

Participating genes (9): LPERR01G37150, LPERR03G21660, LPERR03G29400, LPERR03G34990, LPERR07G09360, LPERR08G09600, LPERR09G02970, LPERR10G10740, LPERR11G01360

Pathway: Homoserine biosynthesis
Plant Reactome R-LPE-1119295; GO: L-homoserine biosynthetic process (GO:0009090)

Part of: Amino acid biosynthesis